Pathway: Apoptosis - Notechis scutatus (mainland tiger snake)
KEGG pathway nss04210
Organism: Notechis scutatus (mainland tiger snake) (Eukaryotes > Animals > Reptiles > Squamata)
Derived from the reference map by orthology, which does not show that the pathway is active here.
Class: Cellular Processes > Cell growth and death

Apoptosis is a genetically programmed process for the elimination of damaged or redundant cells by activation of caspases (aspartate-specific cysteine proteases). The onset of apoptosis is controlled by numerous interrelating processes. The 'extrinsic' pathway involves stimulation of members of the tumor necrosis factor (TNF) receptor subfamily, such as TNFRI, CD95/Fas or TRAILR (death receptors), located at the cell surface, by their specific ligands, such as TNF-alpha, FasL or TRAIL, respectively. The 'intrinsic' pathway is activated mainly by non-receptor stimuli, such as DNA damage, ER stress, metabolic stress, UV radiation or growth-factor deprivation. The central event in the 'intrinsic' pathway is the mitochondrial outer membrane permeabilization (MOMP), which leads to the release of cytochrome c. These two pathways converge at the level of effector caspases, such as caspase-3 and caspase-7. The third major pathway is initiated by the constituents of cytotoxic granules (e.g. Perforin and Granzyme B) that are released by CTLs (cytotoxic T-cells) and NK (natural killer) cells. Granzyme B, similarly to the caspases, cleaves its substrates after aspartic acid residues, suggesting that this protease has the ability to activate members of the caspase family directly. It is the balance between the pro-apoptotic and anti-apoptotic signals that eventually determines whether cells will undergo apoptosis, survive or proliferate. TNF family of ligands activates anti-apoptotic or cell-survival signals as well as apoptotic signals. NGF and Interleukin-3 promotes the survival, proliferation and differentiation of neurons or hematopoietic cells, respectively. Withdrawal of these growth factors leads to cell death, as described above.

Interactions and regulation (reference wiring, genes placed by orthology):
- TNFSF10 activates 113412558 [TNFRSF10A_B]/113420992 [TNFRSF10A_B].
- 113412558 [TNFRSF10A_B]/113420992 [TNFRSF10A_B] activates FADD.
- FASLG activates FAS.
- FAS activates FADD and DAXX.
- DAXX activates MAP3K5/MAP3K6.
- MAP3K5/MAP3K6 activates MAPK10/MAPK9/MAPK8 by phosphorylation.
- MAPK10/MAPK9/MAPK8 inhibits BCL2L1 and BCL2 by phosphorylation.
- MAPK10/MAPK9/MAPK8 activates BID.
- MAPK10/MAPK9/MAPK8 activates BAD, JUN and FOS by phosphorylation.
- BAD inhibits BCL2.
- BCL2 inhibits BAX/113418615 [BAX] and BAK1/113419000 [BAK].
- BCL2L1 inhibits BAX/113418615 [BAX] and BAK1/113419000 [BAK].
- FOS induces expression of TP53, FAS, FASLG, BCL2L11 and HRK.
- JUN induces expression of TP53, FAS, FASLG, BCL2L11 and HRK.
- The complex of TRAF2 + ERN1/ERN2 activates MAP3K5/MAP3K6.
- EIF2AK3 phosphorylates EIF2S1.
- EIF2S1 activates ATF4.
- ATF4 induces expression of DDIT3.
- DDIT3 indirectly inhibits BCL2L1 and BCL2.
- Calcium cation activates CAPN11/CAPN1/CAPN2.
- TNF activates 113417192 [TNFRSF1A].
- 113417192 [TNFRSF1A] activates the complex of FADD + TRADD and the complex of TRAF2 + RIPK1 + TRADD.
- TRAF2 activates DAB2IP and MAP3K14.
- DAB2IP activates MAP3K5/MAP3K6.
- MAP3K14 activates CHUK/IKBKB/IKBKG by phosphorylation.
- CHUK/IKBKB/IKBKG phosphorylates NFKBIA.
- NFKBIA dissociates from NFKB1.
- NFKB1 induces expression of PTPN13, CFLAR, XIAP group (XIAP, BIRC5, 113417299 [BIRC2_3], 113412395 [BIRC5]), GADD45A/GADD45G/GADD45B, TRAF1/TRAF2/113423870 [TRAF1], BCL2L1 and BCL2A1.
- The complex of CASP2 + PIDD1 activates BID.
- CTSB group (CTSB, CTSC, CTSD, CTSH, CTSK, CTSL, CTSO, CTSS, CTSW, CTSZ, 113418499 [CTSD], 113429800 [CTSL], 113410377 [CTSZ]) inhibits BCL2L1, BCL2 and XIAP group.
- CTSB group activates BID.
- XIAP group inhibits CASP9, CASP3 and CASP7/113430537 [CASP7].
- CASP7/113430537 [CASP7] inhibits PARP1 group (PARP1, PARP2, PARP3, PARP4) and ACTG1/113429080 [ACTB_G1].
- CASP3 inhibits SPTAN1, PARP1 group, DFFA and ACTG1/113429080 [ACTB_G1].
- CASP9 inhibits PARP1 group.
- CASP9 activates CASP6, CASP3 and CASP7/113430537 [CASP7].
- CASP6 inhibits LMNB1/LMNB2/113418329 [LMNB] and ACTG1/113429080 [ACTB_G1].
- MCL1 inhibits BCL2L11.
- BCL2L11 inhibits BCL2L1 and BCL2.
- BCL2L11 activates BAX/113418615 [BAX].
- DIABLO inhibits XIAP group.
- SEPTIN4 inhibits XIAP group.
- HTRA2 inhibits XIAP group.
- ATM activates TP53 by phosphorylation.
- TP53 induces expression of BAK1/113419000 [BAK], BAX/113418615 [BAX], PIDD1, BID, APAF1, FAS and 113412558 [TNFRSF10A_B]/113420992 [TNFRSF10A_B].
- CYCS/113412454 [CYC] activates CASP9.
- CYCS/113412454 [CYC] binds APAF1.
- APAF1 activates CASP9.
- NGF activates NTRK1.
- NTRK1 indirectly activates PIK3CB group (PIK3CB, PIK3CA, PIK3CD, PIK3R3, PIK3R1, PIK3R2) and HRAS group (HRAS, KRAS, NRAS, 113418546 [KRAS]).
- HRAS group activates RAF1.
- RAF1 activates MAP2K1/MAP2K2 by phosphorylation.
- MAP2K1/MAP2K2 activates MAPK1/113421765 [ERK] by phosphorylation.
- MAPK1/113421765 [ERK] indirectly induces expression of BCL2.
- PIK3CB group activates Phosphatidylinositol-3,4,5-trisphosphate.
- Phosphatidylinositol-3,4,5-trisphosphate activates PDPK1.
- PDPK1 activates AKT3/AKT1/AKT2 by phosphorylation.
- AKT3/AKT1/AKT2 inhibits BAD by phosphorylation.
- AKT3/AKT1/AKT2 activates CHUK/IKBKB/IKBKG by phosphorylation.
- CSF2RB activates HRAS group.
- CSF2RB indirectly activates PIK3CB group.

Genes:
- PIK3CB (113409751): phosphatidylinositol 4,5-bisphosphate 3-kinase catalytic subunit beta isoform [K00922; EC 2.7.1.153]
- FOS (113410033): proto-oncogene c-Fos [K04379]
- NFKBIA (113410076): NF-kappa-B inhibitor alpha [K04734]
- FADD (113410258): FAS-associated death domain protein [K02373]
- 113410377: cathepsin Z-like [K08568; EC 3.4.18.1]
- CTSZ (113410378): cathepsin Z [K08568; EC 3.4.18.1]
- TUBA4A (113410831): tubulin alpha-4A chain isoform X1 [K07374]
- 113410840: tubulin alpha-1D chain [K07374]
- PIK3R3 (113410978): phosphoinositide-3-kinase regulatory subunit alpha/beta/delta [K02649]
- JUN (113411064): transcription factor AP-1 [K04448]
- GADD45A (113411095): growth arrest and DNA damage-inducible protein GADD45 alpha [K04402]
- MAP3K5 (113411203): mitogen-activated protein kinase kinase kinase 5 [K04426; EC 2.7.11.25]
- TNFSF10 (113411425): tumor necrosis factor ligand superfamily member 10 [K04721]
- PIK3CA (113411541): phosphatidylinositol 4,5-bisphosphate 3-kinase catalytic subunit alpha isoform [K00922; EC 2.7.1.153]
- CASP3 (113411860): caspase-3 [K02187; EC 3.4.22.56]
- BIRC5 (113411905): baculoviral IAP repeat-containing protein 5 [K08731]
- ITPR2 (113412319): inositol 1,4,5-trisphosphate receptor type 2 isoform X1 [K04959]
- CFLAR (113412358): CASP8 and FADD-like apoptosis regulator isoform X1 [K04724]
- 113412395: baculoviral IAP repeat-containing protein 5.1-like [K08731]
- 113412454: cytochrome c [K08738]
- HRAS (113412507): GTPase HRas [K02833]
- PIDD1 (113412521): p53-induced death domain-containing protein 1 [K10130]
- CTSD (113412536): cathepsin D [K01379; EC 3.4.23.5]
- 113412558: tumor necrosis factor receptor superfamily member 10A/B [K04722]
- CASP6 (113412835): caspase-6 [K04396; EC 3.4.22.59]
- AKT3 (113413278): RAC-gamma serine/threonine-protein kinase isoform X1 [K04456; EC 2.7.11.1]
- AKT1 (113413668): RAC-alpha serine/threonine-protein kinase [K04456; EC 2.7.11.1]
- CASP7 (113413877): caspase-7 [K04397; EC 3.4.22.60]
- PIK3R1 (113413935): phosphatidylinositol 3-kinase regulatory subunit alpha isoform X1 [K02649]
- PIK3R2 (113414090): phosphatidylinositol 3-kinase regulatory subunit beta [K02649]
- EIF2S1 (113414323): eukaryotic translation initiation factor 2 subunit 1 [K03237]
- SEPTIN4 (113414533): septin-4 [K16943]
- TRADD (113414958): tumor necrosis factor receptor type 1-associated DEATH domain protein [K03171]
- NFKB1 (113415345): nuclear factor NF-kappa-B p105 subunit [K02580]
- MAP2K1 (113415615): dual specificity mitogen-activated protein kinase kinase 1 [K04368; EC 2.7.12.2]
- PARP3 (113415729): poly [ADP-ribose] polymerase 3 [K10798; EC 2.4.2.-]
- CYCS (113415983): cytochrome c [K08738]
- LMNB1 (113416127): lamin-B1 [K07611]
- DDIT3 (113416174): DNA damage-inducible transcript 3 protein isoform X1 [K04452]
- GADD45G (113416315): growth arrest and DNA damage-inducible protein GADD45 gamma [K04402]
- CTSL (113416571): cathepsin L1 [K01365; EC 3.4.22.15]
- AIFM1 (113416708): apoptosis-inducing factor 1, mitochondrial [K04727; EC 1.-.-.-]
- XIAP (113416733): E3 ubiquitin-protein ligase XIAP isoform X1 [K04725; EC 2.3.2.27]
- PARP4 (113416949): poly [ADP-ribose] polymerase 4 [K10798; EC 2.4.2.-]
- NRAS (113416978): GTPase NRas [K07828]
- BCL2 (113417136): apoptosis regulator Bcl-2 isoform X1 [K02161]
- 113417192: tumor necrosis factor receptor superfamily member 1A [K03158]
- 113417299: baculoviral IAP repeat-containing protein 3-like [K16060]
- ACTG1 (113417391): actin, cytoplasmic 2 [K05692]
- CTSO (113417457): cathepsin O [K01374; EC 3.4.22.42]
- MAP3K6 (113417608): mitogen-activated protein kinase kinase kinase 5-like [K04426; EC 2.7.11.25]
- IKBKG (113417663): NF-kappa-B essential modulator isoform X1 [K07210]
- HTRA2 (113417909): serine protease HTRA2, mitochondrial [K08669; EC 3.4.21.108]
- RIPK1 (113417994): receptor-interacting serine/threonine-protein kinase 1 isoform X1 [K02861; EC 2.7.11.1]
- RAF1 (113418209): RAF proto-oncogene serine/threonine-protein kinase isoform X1 [K04366; EC 2.7.11.1]
- BCL2A1 (113418326): bcl-2-related protein A1 [K02162]
- 113418329: lamin-L(III)-like [K07611]
- 113418499: cathepsin D-like [K01379; EC 3.4.23.5]
- 113418546: GTPase KRas [K07827]
- BAX (113418550): apoptosis regulator BAX [K02159]
- 113418615: apoptosis regulator BAX-like [K02159]
- ITPR3 (113418756): inositol 1,4,5-trisphosphate receptor type 3 [K04960]
- BAK1 (113418757): bcl-2 homologous antagonist/killer-like [K14021]
- 113419000: bcl-2 homologous antagonist/killer-like [K14021]
- 113419002: inositol 1,4,5-trisphosphate receptor type 3 isoform X1 [K04960]
- KRAS (113419054): GTPase KRas isoform X1 [K07827]
- 113419345: tubulin alpha-4 chain-like [K07374]
- 113419346: tubulin alpha-8 chain [K07374]
- BID (113419351): BH3-interacting domain death agonist isoform X1 [K04726]
- ERN1 (113419401): serine/threonine-protein kinase/endoribonuclease IRE1 [K08852; EC 2.7.11.1, 3.1.26.-]
- ITPR1 (113419479): inositol 1,4,5-trisphosphate receptor type 1 isoform X1 [K04958]
- EIF2AK3 (113420096): eukaryotic translation initiation factor 2-alpha kinase 3 isoform X1 [K08860; EC 2.7.11.1]
- CTSC (113420131): dipeptidyl peptidase 1 [K01275; EC 3.4.14.1]
- 113420765: tubulin alpha-8 chain [K07374]
- NGF (113420784): beta-nerve growth factor [K02582]
- 113420992: tumor necrosis factor receptor superfamily member 10A/B [K04722]
- CAPN11 (113421006): calpain-11 [K01367; EC 3.4.22.52]
- FASLG (113421451): tumor necrosis factor ligand superfamily member 6 [K04389]
- PARP1 (113421596): poly [ADP-ribose] polymerase 1 [K24070; EC 2.4.2.30]
- CAPN2 (113421716): calpain-2 catalytic subunit [K03853; EC 3.4.22.53]
- 113421765: mitogen-activated protein kinase 1-like [K04371; EC 2.7.11.24]
- MAP3K14 (113422085): mitogen-activated protein kinase kinase kinase 14 [K04466; EC 2.7.11.25]
- 113422494: perforin 1 [K07818]
- PDPK1 (113422560): 3-phosphoinositide-dependent protein kinase 1 isoform X1 [K06276; EC 2.7.11.1]
- MAPK10 (113422608): mitogen-activated protein kinase 10 isoform X1 [K04440; EC 2.7.11.24]
- BCL2L11 (113422999): bcl-2-like protein 11 isoform X1 [K16341]
- CTSH (113423342): pro-cathepsin H [K01366; EC 3.4.22.16]
- ATM (113423796): serine-protein kinase ATM isoform X1 [K04728; EC 2.7.11.1]
- 113423870: TNF receptor-associated factor 1 [K03172]
- DFFB (113423968): DNA fragmentation factor subunit beta [K02311; EC 3.-.-.-]
- CASP9 (113423982): caspase-9 isoform X1 [K04399; EC 3.4.22.62]
- DAB2IP (113424243): disabled homolog 2-interacting protein isoform X1 [K19901]
- TRAF2 (113424253): TNF receptor-associated factor 2 [K03173; EC 2.3.2.27]
- NTRK1 (113424285): high affinity nerve growth factor receptor [K03176; EC 2.7.10.1]
- CTSB (113424355): cathepsin B [K01363; EC 3.4.22.1]
- CASP2 (113424474): caspase-2 isoform X1 [K02186; EC 3.4.22.55]
- TNF (113424585): tumor necrosis factor [K03156]
- MAPK1 (113424609): mitogen-activated protein kinase 1 [K04371; EC 2.7.11.24]
- PIK3CD (113424646): phosphatidylinositol 4,5-bisphosphate 3-kinase catalytic subunit delta isoform [K00922; EC 2.7.1.153]
- DFFA (113424649): DNA fragmentation factor subunit alpha isoform X1 [K02310]
- MAPK9 (113424757): mitogen-activated protein kinase 9 isoform X1 [K04440; EC 2.7.11.24]
- TRAF1 (113424792): TNF receptor-associated factor 1 [K03172]
- DIABLO (113424918): diablo homolog, mitochondrial isoform X1 [K10522]
- FAS (113425161): tumor necrosis factor receptor superfamily member 6 [K04390]
- CHUK (113425188): inhibitor of nuclear factor kappa-B kinase subunit alpha [K04467; EC 2.7.11.10]
- PARP2 (113425313): poly [ADP-ribose] polymerase 2 isoform X1 [K10798, K28005; EC 2.4.2.-, 2.4.2.30]
- 113425321: perforin 1 [K07818]
- CTSW (113425434): cathepsin W [K08569; EC 3.4.22.-]
- MAP2K2 (113425513): dual specificity mitogen-activated protein kinase kinase 2 [K04369; EC 2.7.12.2]
- AKT2 (113425569): RAC-beta serine/threonine-protein kinase isoform X1 [K04456; EC 2.7.11.1]
- PTPN13 (113425690): tyrosine-protein phosphatase non-receptor type 13 [K02374]
- CTSS (113425694): cathepsin S [K01368; EC 3.4.22.27]
- CTSK (113425696): cathepsin K [K01371; EC 3.4.22.38]
- MCL1 (113425705): induced myeloid leukemia cell differentiation protein Mcl-1 [K02539]
- MAPK8 (113426188): mitogen-activated protein kinase 8 isoform X1 [K04440; EC 2.7.11.24]
- LMNB2 (113426263): lamin-B2 [K07611]
- SPTAN1 (113427487): spectrin alpha chain, non-erythrocytic 1 [K06114]
- CAPN1 (113427650): calpain-1 catalytic subunit [K01367; EC 3.4.22.52]
- IKBKB (113427675): LOW QUALITY PROTEIN: inhibitor of nuclear factor kappa-B kinase subunit beta [K07209; EC 2.7.11.10]
- 113427763: tubulin alpha-3 chain-like [K07374]
- TP53 (113427879): cellular tumor antigen p53-like [K04451]
- 113429080: actin, cytoplasmic 1 [K05692]
- ENDOG (113429411): endonuclease G, mitochondrial [K01173]
- 113429800: cathepsin L1-like [K01365; EC 3.4.22.15]
- BAD (113429826): bcl2-associated agonist of cell death [K02158]
- HRK (113429991): activator of apoptosis harakiri [K02512]
- ERN2 (113430348): serine/threonine-protein kinase/endoribonuclease IRE2-like isoform X1 [K08852; EC 2.7.11.1, 3.1.26.-]
- 113430537: caspase-3-like [K04397; EC 3.4.22.60]
- DAXX (113430715): death domain-associated protein 6 [K02308]
- GADD45B (113430869): growth arrest and DNA damage-inducible protein GADD45 beta [K04402]
- CSF2RB (113430902): cytokine receptor common subunit beta [K04738]
- BCL2L1 (113431457): bcl-2-like protein 1 [K04570]
- APAF1 (113431849): apoptotic protease-activating factor 1 [K02084]
- ATF4 (113432708): cyclic AMP-dependent transcription factor ATF-4 [K04374]
- 113432828: tubulin alpha-3 chain [K07374]

Compounds on the reference map, across all species:
Hydrogen peroxide; Calcium cation; Sphingosine; Phosphatidylinositol-3,4,5-trisphosphate

Related pathways:
- MAPK signaling pathway; Calcium signaling pathway; p53 signaling pathway; Protein processing in endoplasmic reticulum
